Tetrahydrofolate biosynthesis in Ktedonospora formicarum

Class: Cofactor biosynthesis. Proteins placed by automatic annotation (unreviewed entries).

Sub-pathway: 2-amino-4-hydroxy-6-hydroxymethyl-7,8-dihydropteridine diphosphate from 7,8-dihydroneopterin triphosphate
Step 4 of 4: 2-amino-4-hydroxy-6-hydroxymethyldihydropteridine diphosphokinase (EC 2.7.6.3). Genes: folK (KSX_82010, A0A8J3MXT1)
  6-hydroxymethyl-7,8-dihydropterin + ATP = (7,8-dihydropterin-6-yl)methyl diphosphate + AMP + H(+) [RHEA:11412]
